Organism: Kangiella profundi. Proteins placed by automatic annotation (unreviewed entries).

Member: acyl phosphate:glycerol-3-phosphate acyltransferase (EC 2.3.1.275). Genes: plsY (CW740_10160, A0A2K9AKW6)
  an acyl phosphate + sn-glycerol 3-phosphate = a 1-acyl-sn-glycero-3-phosphate + phosphate [RHEA:34075]
Member: phosphate acyltransferase (EC 2.3.1.274). Genes: plsX (CW740_05675, A0A2K9B1J2)
  a fatty acyl-[ACP] + phosphate = an acyl phosphate + holo-[ACP] [RHEA:42292]

Pathway: phospholipid metabolism (lipid metabolism) in Kangiella profundi.
